Organism: Coptotermes formosanus. Proteins placed by automatic annotation (unreviewed entries).

Sub-pathway: pyridoxal 5'-phosphate from pyridoxal
Step 1 of 1: pyridoxal kinase (EC 2.7.1.35). Genes: Cfor_05698 (A0A6L2Q0D0)
  pyridoxal + ATP = pyridoxal 5'-phosphate + ADP + H(+) [RHEA:10224]
  pyridoxine + ATP = pyridoxine 5'-phosphate + ADP + H(+) [RHEA:25108]
  pyridoxamine + ATP = pyridoxamine 5'-phosphate + ADP + H(+) [RHEA:25104]

Not placed at a step:
Other members. Genes: Cfor_10966 (A0A6L2Q3E8)

Pathway: pyridoxal 5'-phosphate salvage (cofactor metabolism) in Coptotermes formosanus.
